# LOC105035310 targets

Organism: Elaeis guineensis
Source: PlantRegMap
Method: promoter scan with the factor's binding motif, no further support

Genes with the motif in their promoter (160):
LOC105058980 LOC105055402 LOC105055477 LOC105034968 LOC105054930 LOC105039236 LOC105035390 LOC105058916 LOC105052664 LOC105040221 LOC105059645 LOC105049978 LOC105041731 LOC105055175 LOC105038440 LOC105035188 LOC105033023 LOC105060024 LOC105056421 LOC105060501 LOC105038121 LOC105040589 LOC105048763 LOC105053242 LOC105051760
LOC105044974 LOC105036183 LOC105051491 LOC105056290 LOC105048571 LOC105042118 LOC105047528 LOC105057366 LOC105051415 LOC105053227 LOC105032004 LOC105040969 LOC105038967 LOC105038569 LOC105060294 LOC105058659 LOC105052120 LOC105036855 LOC105055158 LOC105037139 LOC105055291 LOC105049493 LOC105036113 LOC105034497 LOC105054824
LOC105037924 LOC105045351 LOC105053906 LOC105036854 LOC105034294 LOC105051099 LOC105055006 LOC105057977 LOC105053821 LOC105041321 LOC105045908 LOC105033150 LOC105051230 LOC105055230 LOC105054079 LOC105043677 LOC105051344 LOC105041118 LOC105050704 LOC105054660 LOC105057974 LOC105042684 LOC105048000 LOC105059696 LOC105046977
LOC105055821 LOC105038054 LOC105057766 LOC105043352 LOC105052125 LOC105044749 LOC105054831 LOC105043441 LOC105059193 LOC105042753 LOC105033159 LOC105044404 LOC105041501 LOC105040951 LOC105058490 LOC105033505 LOC105048658 LOC105033906 LOC105059235 LOC105042862 LOC105061344 LOC105040730 LOC105058783 LOC105047944 LOC105033722
LOC105039858 LOC105045104 LOC105041760 LOC105036294 LOC105059135 LOC105042347 LOC105058481 LOC105053862 LOC105045407 LOC105038603 LOC105035384 LOC105059916 LOC105039833 LOC105061157 LOC105055793 LOC105056028 LOC105053960 LOC105051035 LOC105049466 LOC105039113 LOC105038191 LOC105041217 LOC105056294 LOC105033314 LOC105037042
LOC105035262 LOC105055684 LOC105056127 LOC105048758 LOC105047106 LOC105053442 LOC105056052 LOC105052941 LOC105060751 LOC105047598 LOC105051663 LOC105051727 LOC105045677 LOC105060085 LOC105032929 LOC105037931 LOC105034184 LOC105060582 LOC105036346 LOC105054975 LOC105055080 LOC105048959 LOC105038254 LOC105039934 LOC105041095
LOC105041399 LOC105055903 LOC105056091 LOC105035572 LOC105061479 LOC105057728 LOC105036057 LOC105056081 LOC105053182 LOC105035731

Product: uncharacterized LOC105035310
